MapMan bin: Redox homeostasis > ascorbate-based redox regulation > ascorbate metabolism > L-galactose biosynthesis pathway > L-galactono-1,4-lactone dehydrogenase (GLDH)
Species: Cardamine hirsuta
Database: MapMan bin assignment (PLAZA 5.0)
Identifier: 10.5.6.1.8
Parent bin: Redox homeostasis > ascorbate-based redox regulation > ascorbate metabolism > L-galactose biosynthesis pathway

Genes assigned to this bin (1):
- CARHR156640
